Riboflavin biosynthesis in Buttiauxella noackiae ATCC 51607

Class: Cofactor biosynthesis. Proteins placed by automatic annotation (unreviewed entries).

Sub-pathway: 2-hydroxy-3-oxobutyl phosphate from D-ribulose 5-phosphate
Step 1 of 1: 3,4-dihydroxy-2-butanone-4-phosphate synthase (EC 4.1.99.12). Genes: ribB (M979_4146, A0A1B7HH65)
  D-ribulose 5-phosphate = (2S)-2-hydroxy-3-oxobutyl phosphate + formate + H(+) [RHEA:18457]

Sub-pathway: 5-amino-6-(D-ribitylamino)uracil from GTP
Step 1 of 4: GTP cyclohydrolase II (EC 3.5.4.25). Genes: ribA (M979_1423, A0A1B7HTZ9)
  GTP + 4 H2O = 2,5-diamino-6-hydroxy-4-(5-phosphoribosylamino)-pyrimidine + formate + 2 phosphate + 3 H(+) [RHEA:23704]
Step 2 of 4: diaminohydroxyphosphoribosylaminopyrimidine deaminase (EC 3.5.4.26); 5-amino-6-(5-phosphoribosylamino)uracil reductase (EC 1.1.1.193). Genes: M979_0094 (A0A1B7I1L2)
  2,5-diamino-6-hydroxy-4-(5-phosphoribosylamino)-pyrimidine + H2O + H(+) = 5-amino-6-(5-phospho-D-ribosylamino)uracil + NH4(+) [RHEA:21868]
  5-amino-6-(5-phospho-D-ribitylamino)uracil + NADP(+) = 5-amino-6-(5-phospho-D-ribosylamino)uracil + NADPH + H(+) [RHEA:17845]

Sub-pathway: riboflavin from 2-hydroxy-3-oxobutyl phosphate and 5-amino-6-(D-ribitylamino)uracil
Step 1 of 2: 6,7-dimethyl-8-ribityllumazine synthase (EC 2.5.1.78). Genes: ribH (M979_0095, A0A1B7I1J0)
  (2S)-2-hydroxy-3-oxobutyl phosphate + 5-amino-6-(D-ribitylamino)uracil = 6,7-dimethyl-8-(1-D-ribityl)lumazine + phosphate + 2 H2O + H(+) [RHEA:26152]
Step 2 of 2: riboflavin synthase (EC 2.5.1.9). Genes: M979_1504 (A0A1B7HU26)
  2 6,7-dimethyl-8-(1-D-ribityl)lumazine + H(+) = 5-amino-6-(D-ribitylamino)uracil + riboflavin [RHEA:20772]
